# Pyruvate metabolism - Companilactobacillus crustorum
KEGG pathway lct00620
Organism: Companilactobacillus crustorum (Prokaryotes > Bacteria > Bacilli > Companilactobacillus)
Genes are placed on KEGG's reference pathway by orthology. The organism may not use every step.
Class: Metabolism > Carbohydrate metabolism

[Pyruvate oxidation, pyruvate => acetyl-CoA (module M00307, complete in this genome)]
Step 1: Pyruvate + Thiamin diphosphate => 2-(alpha-Hydroxyethyl)thiamine diphosphate. Pyruvate + Thiamin diphosphate <=> 2-(alpha-Hydroxyethyl)thiamine diphosphate + CO2 (R00014, EC 1.2.4.1). Catalysed by pyruvate dehydrogenase E1 component subunit alpha: BI355_1266; pyruvate dehydrogenase E1 component subunit beta: BI355_1265.
Step 2: 2-(alpha-Hydroxyethyl)thiamine diphosphate + Enzyme N6-(lipoyl)lysine <=> [Dihydrolipoyllysine-residue acetyltransferase] S-acetyldihydrolipoyllysine + Thiamin diphosphate (R03270, EC 1.2.4.1). Catalysed by pyruvate dehydrogenase E1 component subunit alpha: BI355_1266; pyruvate dehydrogenase E1 component subunit beta: BI355_1265.
Step 3: [Dihydrolipoyllysine-residue acetyltransferase] S-acetyldihydrolipoyllysine <=> Acetyl-CoA + Enzyme N6-(dihydrolipoyl)lysine. Acetyl-CoA + Enzyme N6-(dihydrolipoyl)lysine <=> CoA + [Dihydrolipoyllysine-residue acetyltransferase] S-acetyldihydrolipoyllysine (R02569, EC 2.3.1.12). Catalysed by pyruvate dehydrogenase E2 component (dihydrolipoyllysine-residue acetyltransferase): BI355_1264.
Alternative to steps 1-3: Pyruvate => Acetyl-CoA. Pyruvate + CoA + NAD+ <=> Acetyl-CoA + CO2 + NADH + H+ (R00209, EC 1.2.1.104). Catalysed by pyruvate dehydrogenase E1 component subunit alpha: BI355_1266; pyruvate dehydrogenase E1 component subunit beta: BI355_1265; dihydrolipoyl dehydrogenase: BI355_1263; pyruvate dehydrogenase E2 component (dihydrolipoyllysine-residue acetyltransferase): BI355_1264.
Step 4: Enzyme N6-(dihydrolipoyl)lysine <=> Enzyme N6-(lipoyl)lysine. Enzyme N6-(dihydrolipoyl)lysine + NAD+ <=> Enzyme N6-(lipoyl)lysine + NADH + H+ (R07618, EC 1.8.1.4). Catalysed by dihydrolipoyl dehydrogenase: BI355_1263.

[Phosphate acetyltransferase-acetate kinase pathway, acetyl-CoA => acetate (module M00579, complete in this genome)]
Step 1: Acetyl-CoA <=> Acetyl phosphate. Acetyl-CoA + Orthophosphate <=> CoA + Acetyl phosphate (R00230, EC 2.3.1.8). Catalysed by phosphate acetyltransferase: BI355_0624.
Step 2: Acetyl phosphate <=> Acetate. ATP + Acetate <=> ADP + Acetyl phosphate (R00315, EC 2.7.2.1). Catalysed by acetate kinase: BI355_0032, BI355_0046, BI355_0649.

[Further reactions]
Pyruvate <=> Phosphoenolpyruvate. ATP + Pyruvate + H2O <=> AMP + Phosphoenolpyruvate + Orthophosphate (R00199, EC 2.7.9.2). Catalysed by pyruvate, water dikinase: BI355_1436.
Phosphoenolpyruvate => Pyruvate. ATP + Pyruvate <=> ADP + Phosphoenolpyruvate (R00200, EC 2.7.1.40). Catalysed by pyruvate kinase: BI355_1155.
Pyruvate => Acetyl phosphate. Pyruvate + Orthophosphate + Oxygen <=> Acetyl phosphate + Hydrogen peroxide + CO2 (R00207, EC 1.2.3.3). Catalysed by pyruvate oxidase: BI355_1856.
Acetyl phosphate => Acetate. Acetyl phosphate + H2O <=> Acetate + Orthophosphate (R00317, EC 3.6.1.7). Catalysed by acylphosphatase: BI355_0798.
Acetyl-CoA => Acetoacetyl-CoA. 2 Acetyl-CoA <=> CoA + Acetoacetyl-CoA (R00238, EC 2.3.1.9). Catalysed by acetyl-CoA C-acetyltransferase: BI355_1683.
(S)-Malate <=> Pyruvate. (S)-Malate + NAD+ <=> Pyruvate + CO2 + NADH + H+ (R00214, EC 1.1.1.38). Catalysed by malate dehydrogenase (oxaloacetate-decarboxylating): BI355_1632.
Acetyl-CoA <=> Acetate. Acetyl-CoA + Propanoate <=> Acetate + Propanoyl-CoA (R00928, EC 2.8.3.1). Catalysed by propionate CoA-transferase: BI355_0107.
(R)-Lactate <=> Pyruvate. (R)-Lactate + NAD+ <=> Pyruvate + NADH + H+ (R00704, EC 1.1.1.28). Catalysed by D-lactate dehydrogenase: BI355_0173, BI355_1267.
Phosphoenolpyruvate => Pyruvate. Nucleoside triphosphate + Pyruvate <=> NDP + Phosphoenolpyruvate (R02320, EC 2.7.1.40). Catalysed by pyruvate kinase: BI355_1155.
(S)-Malate <=> Fumarate. (S)-Malate <=> Fumarate + H2O (R01082, EC 4.2.1.2). Catalysed by fumarate hydratase, class II: BI355_0450.
(S)-Malate => (S)-Lactate. (S)-Malate <=> (S)-Lactate + CO2 (R11074, EC 4.1.1.101). Catalysed by malolactic enzyme: BI355_1185.
(S)-Lactate <=> Pyruvate. (S)-Lactate + NAD+ <=> Pyruvate + NADH + H+ (R00703, EC 1.1.1.27). Catalysed by L-lactate dehydrogenase: BI355_0223, BI355_0380.
Acetaldehyde <=> Acetyl-CoA. Acetaldehyde + CoA + NAD+ <=> Acetyl-CoA + NADH + H+ (R00228, EC 1.2.1.10). Catalysed by acetaldehyde dehydrogenase / alcohol dehydrogenase: BI355_0651.
Ethanol <=> Acetaldehyde. Ethanol + NAD+ <=> Acetaldehyde + NADH + H+ (R00754, EC 1.1.1.1). Catalysed by acetaldehyde dehydrogenase / alcohol dehydrogenase: BI355_0651.
Methylglyoxal <=> (S)-Lactaldehyde. (S)-Lactaldehyde + NADP+ <=> Methylglyoxal + NADPH + H+ (R02260, EC 1.1.1.283). Catalysed by methylglyoxal/glyoxal reductase: BI355_0457.
(R)-S-Lactoylglutathione <=> Methylglyoxal. (R)-S-Lactoylglutathione <=> Glutathione + Methylglyoxal (R02530, EC 4.4.1.5). Catalysed by lactoylglutathione lyase: BI355_0955, BI355_1666.

[Modules complete in this genome]
Phosphate acetyltransferase-acetate kinase pathway, acetyl-CoA => acetate (M00579)
Pyruvate oxidation, pyruvate => acetyl-CoA (M00307)
